Starch and sucrose metabolism in Octadecabacter antarcticus 307
Subsystem of Path2Models BMID000000142220, a genome-scale metabolic model of Octadecabacter antarcticus 307. It holds 19 reactions and 17 genes.
The model assigns no subsystems; reactions are grouped by the KEGG pathway of their KEGG reaction, so a group may be only a fragment of its pathway. Arrows are two-way because the pipeline did not curate directions.

- beta-D-fructofuranose 6-phosphate(2-) ⇌ alpha-D-glucose 6-phosphate(2-) in the intracellular. alpha-D-Glucose 6-phosphate ketol-isomerase (EC 5.3.1.9), encoded by OAN307_c22730. KEGG R02740.
- alpha-D-glucose 6-phosphate(2-) ⇌ alpha-D-glucose 1-phosphate(2-) in the intracellular. alpha-D-Glucose 1-phosphate 1,6-phosphomutase (EC 5.4.2.10, 5.4.2.2, 5.4.2.5, 5.4.2.6, 5.4.2.8), encoded by OAN307_c09550. KEGG R00959.
- H(+) + diphosphate(3-) + UDP-D-glucose(2-) ⇌ H(+) + UTP (3-) + alpha-D-glucose 1-phosphate(2-) in the intracellular. UTP:alpha-D-glucose-1-phosphate uridylyltransferase (EC 2.7.7.9), encoded by OAN307_c46510. KEGG R00289.
- H2O + UDP-D-glucose(2-) ⇌ 2 H(+) + UMP(2-) + alpha-D-glucose 1-phosphate(2-) in the intracellular. UDP-glucose glucophosphohydrolase (EC 3.6.1.45, 3.6.1.8, 3.6.1.9), encoded by OAN307_c27300. KEGG R00287.
- H(+) + ATP + alpha-D-glucose 1-phosphate(2-) ⇌ diphosphate(3-) + ADP-D-glucose in the intracellular. ATP:alpha-D-glucose-1-phosphate adenylyltransferase (EC 2.7.7.27), encoded by OAN307_c09590. KEGG R00948.
- linear maltodextrin + ADP ⇌ ADP-D-glucose + linear maltodextrin in the intracellular. ADP-glucose:1,4-alpha-D-glucan 4-alpha-D-glucosyltransferase (EC 2.4.1.21), encoded by OAN307_c09580. KEGG R02421, R06049.
- linear maltodextrin ⇌ starch in the intracellular. 1,4-alpha-D-Glucan:1,4-alpha-D-glucan 6-alpha-D-(1,4-alpha-D-glucano)-transferase (EC 2.4.1.18), encoded by OAN307_c09600. KEGG R02110, R06186.
- linear maltodextrin + alpha-D-glucose 1-phosphate(2-) ⇌ starch + phosphate in the intracellular. 1,4-alpha-D-Glucan:orthophosphate alpha-D-glucosyltransferase (EC 2.4.1.1), encoded by OAN307_c09610. KEGG R02111, R06185.
- alpha,alpha-trehalose ⇌ starch in the intracellular. R09995, encoded by OAN307_c09570. KEGG R09995.
- maltose ⇌ D-glucopyranose + linear maltodextrin in the intracellular. 1,4-alpha-D-Glucan:1,4-alpha-D-glucan 4-alpha-D-glycosyltransferase (EC 2.4.1.25), encoded by OAN307_c09560 or OAN307_c23260. KEGG R05196, R06069.
- H(+) + alpha-D-glucose 6-phosphate(2-) + ADP ⇌ ATP + alpha-D-glucose in the intracellular. ATP:alpha-D-glucose 6-phosphotransferase (EC 2.7.1.1, 2.7.1.2), encoded by OAN307_c23200. KEGG R01786.
- sucrose + H2O ⇌ beta-D-fructofuranose + alpha-D-glucose in the intracellular. sucrose alpha-glucohydrolase (EC 3.2.1.20, 3.2.1.21, 3.2.1.22, 3.2.1.26, 3.2.1.48), encoded by OAN307_c23260. KEGG R00802, R06088.
- maltose + H2O ⇌ 2 alpha-D-glucose in the intracellular. maltose glucohydrolase (EC 3.2.1.20), encoded by OAN307_c23260 or OAN307_c09560. KEGG R00028, R06084.
- H2O + alpha-D-glucose 6-phosphate(2-) ⇌ phosphate + alpha-D-glucose in the intracellular. alpha-D-Glucose 6-phosphate phosphohydrolase (EC 3.1.3.9), encoded by OAN307_c23200. KEGG R01788.
- H(+) + ADP + beta-D-fructofuranose 6-phosphate(2-) ⇌ beta-D-fructofuranose + ATP in the intracellular. ATP:D-fructose 6-phosphotransferase (EC 2.7.1.1, 2.7.1.4), encoded by OAN307_c14430. KEGG R00760, R00867.
- UDP-alpha-D-galacturonate ⇌ UDP-alpha-D-glucuronate(3-) in the intracellular. UDP-glucuronate 4-epimerase (EC 5.1.3.6), encoded by OAN307_c47290. KEGG R01385.
- H2O + UDP-D-glucose(2-) + 2 NAD(+) ⇌ 3 H(+) + 2 NADH(2-) + UDP-alpha-D-glucuronate(3-) in the intracellular. UDP-glucose:NAD+ 6-oxidoreductase (EC 1.1.1.22), encoded by OAN307_c47300. KEGG R00286.
- H2O + Cellulose ⇌ cellobiose + Cellulose in the intracellular. 1,4-(1,3;1,4)-beta-D-Glucan 4-glucanohydrolase (EC 3.2.1.4, 3.2.1.91), encoded by OAN307_c09810. KEGG R02886.
- UDP + Cellulose ⇌ UDP-D-glucose(2-) + Cellulose in the intracellular. UDP-glucose:glycogen 4-alpha-D-glucosyltransferase (EC 2.4.1.12), encoded by OAN307_c13270. KEGG R02889, R06023.